Pathway: Exopolysaccharide biosynthesis - Erwinia pyrifoliae DSM 12163
KEGG pathway epr00543
Organism: Erwinia pyrifoliae DSM 12163 (Prokaryotes > Bacteria > Enterobacteria > Erwinia)
Genes are placed on KEGG's reference pathway by orthology. The organism may not use every step.
Class: Metabolism > Glycan biosynthesis and metabolism

[Genes]
  wceK (EPYR_01489): Exopolysaccharide biosynthesis glycosyl transferase [K16703; EC 2.4.-.-]
  wceJ (EPYR_01488): Exopolysaccharide biosynthesis protein wceJ [K16710]
  wecA (EPYR_00194): UDP-GlcNAc:undecaprenylphosphate GlcNAc-1-phosphate transferase [K02851; EC 2.7.8.33, 2.7.8.35]
  wecG (EPYR_00205): probable UDP-N-acetyl-D-mannosaminuronic acid transferase [K02852; EC 2.4.1.180]
  wecF (EPYR_00203): 4-alpha-L-fucosyltransferase [K12582; EC 2.4.1.325]
  cysE (EPYR_00106): Serine O-acetyltransferase [K00640; EC 2.3.1.30]
  EPYR_01909: acyltransferase 3 [K16568]
  exoZ (EPYR_01911): O-acetyltransferase oatA [K16568]
  wceN (EPYR_01485): glycosyltransferase wceN [K16701; EC 2.4.-.-]
  wceG (EPYR_01479): undecaprenyl-phosphategalactosephosphotransferase [K16707]
  wceM (EPYR_01486): putative glycosyltransferase wceM [K16702; EC 2.4.-.-]
  wceB (EPYR_01483): glycosyltransferase wceB [K16700; EC 2.4.-.-]
